Organism: Ceratophyllum demersum
Source: MapMan bin assignment (PLAZA 5.0)

Component IDM2/IDM3 (2):
CDE04G1786 CDE08G0732

Transposon-derived factor HDP1 (1):
CDE12G0710

Transposon-derived factor HDP2 (1):
CDE02G0425

MapMan bin: Chromatin organisation > DNA methylation > ROS1-mediated DNA demethylation > ROS1-recruitment complex
Identifier: 12.5.3.2
Parent bin: Chromatin organisation > DNA methylation > ROS1-mediated DNA demethylation
Child terms with annotated genes: Chromatin organisation > DNA methylation > ROS1-mediated DNA demethylation > ROS1-recruitment complex > component IDM2/IDM3 (2); Chromatin organisation > DNA methylation > ROS1-mediated DNA demethylation > ROS1-recruitment complex > transposon-derived factor HDP1 (1); Chromatin organisation > DNA methylation > ROS1-mediated DNA demethylation > ROS1-recruitment complex > transposon-derived factor HDP2 (1)
